L-proline degradation into L-glutamate in Rhinoptilus africanus

Class: Amino-acid degradation. Proteins placed by automatic annotation (unreviewed entries).

Sub-pathway: L-glutamate from L-proline
Step 2 of 2: L-glutamate gamma-semialdehyde dehydrogenase (EC 1.2.1.88). Genes: Aldh4a1 (RHIAFR_R10599, A0A7L1INU7)
  L-glutamate 5-semialdehyde + NAD(+) + H2O = L-glutamate + NADH + 2 H(+) [RHEA:30235]
